Solute transport > channels
Lupinus albus, MapMan bin assignment (PLAZA 5.0)

Identifier: 24.3
Parent bin: Solute transport
Child terms with annotated genes: Solute transport > channels > MIP family (47); Solute transport > channels > anion channel (SLAC) (6); Solute transport > channels > anion channel (QUAC/ALMT) (16); Solute transport > channels > copper cation channel (COPT) (5); Solute transport > channels > magnesium cation transporter (MMgT) (4); Solute transport > channels > calcium-dependent anion channel (Ca-ClC) (1); Solute transport > channels > MCU calcium uniporter complex (10); Solute transport > channels > fluoride anion export channel (FEX) (3); Solute transport > channels > mechanosensitive ion channel (Piezo) (2); Solute transport > channels > VIC superfamily (51); Solute transport > channels > CorA family (19); Solute transport > channels > AMT family (7); Solute transport > channels > mechanosensitive ion channel (MSL) (14); Solute transport > channels > mechanosensitive cation channel (MCA) (2); Solute transport > channels > calcium-permeable channel (OSCA) (20); Solute transport > channels > chloride anion channel (VCCN) (2); Solute transport > channels > ligand-gated cation channel (GLR) (12)

Solute transport > channels > MIP family (47):
- Lalb_Chr01g0000631
- Lalb_Chr01g0001261
- Lalb_Chr01g0001271
- Lalb_Chr01g0004281
- Lalb_Chr01g0012121
- Lalb_Chr01g0018611
- Lalb_Chr01g0018841
- Lalb_Chr02g0142171
- Lalb_Chr03g0027361
- Lalb_Chr03g0035951
- Lalb_Chr04g0250701
- Lalb_Chr04g0251321
- Lalb_Chr05g0211791
- Lalb_Chr05g0214391
- Lalb_Chr05g0219471
- Lalb_Chr06g0161761
- Lalb_Chr06g0162311
- Lalb_Chr06g0168681
- Lalb_Chr07g0186201
- Lalb_Chr08g0243111
- Lalb_Chr10g0093081
- Lalb_Chr10g0105051
- Lalb_Chr11g0064461
- Lalb_Chr12g0204891
- Lalb_Chr12g0207511
- Lalb_Chr14g0365291
- Lalb_Chr14g0370091
- Lalb_Chr14g0374061
- Lalb_Chr15g0086481
- Lalb_Chr16g0379541
- Lalb_Chr17g0336241
- Lalb_Chr17g0346641
- Lalb_Chr18g0054931
- Lalb_Chr19g0137261
- Lalb_Chr20g0112511
- Lalb_Chr20g0117591
- Lalb_Chr21g0305601
- Lalb_Chr21g0306231
- Lalb_Chr21g0307351
- Lalb_Chr22g0351461
- Lalb_Chr22g0354071
- Lalb_Chr22g0359461
- Lalb_Chr24g0396031
- Lalb_Chr24g0403071
- Lalb_Chr25g0278951
- Lalb_Chr25g0288891
- Lalb_Chr25g0289111

Solute transport > channels > anion channel (SLAC) (6):
Lalb_Chr01g0005751, Lalb_Chr02g0141331, Lalb_Chr03g0028621, Lalb_Chr03g0035131, Lalb_Chr05g0225231, Lalb_Chr19g0130401

Solute transport > channels > anion channel (QUAC/ALMT) (16):
- Lalb_Chr01g0005021
- Lalb_Chr01g0020191
- Lalb_Chr02g0146091
- Lalb_Chr02g0149651
- Lalb_Chr03g0028381
- Lalb_Chr05g0214001
- Lalb_Chr06g0168631
- Lalb_Chr09g0329491
- Lalb_Chr09g0331101
- Lalb_Chr14g0371241
- Lalb_Chr14g0375961
- Lalb_Chr20g0111351
- Lalb_Chr21g0306501
- Lalb_Chr22g0352991
- Lalb_Chr22g0353001
- Lalb_Chr24g0393391

Solute transport > channels > copper cation channel (COPT) (5):
Lalb_Chr19g0124941, Lalb_Chr01g0003431, Lalb_Chr19g0138051, Lalb_Chr23g0268031, Lalb_Chr19g0138061

Solute transport > channels > magnesium cation transporter (MMgT) (4):
- Lalb_Chr02g0155891
- Lalb_Chr20g0112621
- Lalb_Chr02g0156001
- Lalb_Chr25g0289001

Solute transport > channels > calcium-dependent anion channel (Ca-ClC) (1):
- Lalb_Chr01g0013341

Solute transport > channels > MCU calcium uniporter complex (10):
- Lalb_Chr05g0213011
- Lalb_Chr11g0063631
- Lalb_Chr16g0377981
- Lalb_Chr07g0179391
- Lalb_Chr10g0103921
- Lalb_Chr23g0266691
- Lalb_Chr09g0322671
- Lalb_Chr05g0227751
- Lalb_Chr14g0369071
- Lalb_Chr15g0085511

Solute transport > channels > fluoride anion export channel (FEX) (3):
Lalb_Chr11g0065761, Lalb_Chr23g0270911, Lalb_Chr23g0270941

Solute transport > channels > mechanosensitive ion channel (Piezo) (2):
Lalb_Chr21g0306621, Lalb_Chr04g0260861

Solute transport > channels > VIC superfamily (51):
Lalb_Chr12g0197711, Lalb_Chr23g0275561, Lalb_Chr25g0280301, Lalb_Chr12g0208841, Lalb_Chr01g0012051, Lalb_Chr13g0302111, Lalb_Chr18g0061051, Lalb_Chr04g0259351, Lalb_Chr11g0066691, Lalb_Chr08g0234171, Lalb_Chr24g0394721, Lalb_Chr25g0280361, Lalb_Chr03g0030381, Lalb_Chr25g0278831, Lalb_Chr25g0280251, Lalb_Chr03g0037911, Lalb_Chr22g0361561, Lalb_Chr24g0394711, Lalb_Chr05g0221401, Lalb_Chr22g0356561, Lalb_Chr04g0261571, Lalb_Chr07g0188931, Lalb_Chr17g0348921, Lalb_Chr02g0150011, Lalb_Chr17g0346031,
Lalb_Chr15g0086871, Lalb_Chr10g0104251, Lalb_Chr23g0275671, Lalb_Chr04g0258541, Lalb_Chr01g0017041, Lalb_Chr25g0278821, Lalb_Chr08g0243891, Lalb_Chr08g0246411, Lalb_Chr25g0286811, Lalb_Chr08g0243501, Lalb_Chr15g0077901, Lalb_Chr00c36g0408941, Lalb_Chr18g0060951, Lalb_Chr24g0398411, Lalb_Chr10g0093231, Lalb_Chr15g0076801, Lalb_Chr24g0392871, Lalb_Chr17g0342531, Lalb_Chr00c36g0408831, Lalb_Chr25g0280331, Lalb_Chr08g0236391, Lalb_Chr18g0055491, Lalb_Chr07g0176951, Lalb_Chr02g0156101, Lalb_Chr25g0280321,
Lalb_Chr08g0243701

Solute transport > channels > CorA family (19):
Lalb_Chr25g0290081, Lalb_Chr18g0060331, Lalb_Chr13g0296761, Lalb_Chr07g0185811, Lalb_Chr15g0090281, Lalb_Chr18g0060321, Lalb_Chr02g0150071, Lalb_Chr24g0392811, Lalb_Chr21g0311981, Lalb_Chr10g0098871, Lalb_Chr22g0350511, Lalb_Chr22g0349401, Lalb_Chr02g0150061, Lalb_Chr20g0110101, Lalb_Chr18g0057721, Lalb_Chr06g0169021, Lalb_Chr13g0295641, Lalb_Chr10g0106641, Lalb_Chr13g0295651

Solute transport > channels > AMT family (7):
Lalb_Chr21g0314161, Lalb_Chr01g0023211, Lalb_Chr03g0036901, Lalb_Chr07g0184111, Lalb_Chr19g0124341, Lalb_Chr05g0215581, Lalb_Chr20g0113501

Solute transport > channels > mechanosensitive ion channel (MSL) (14):
Lalb_Chr02g0143551, Lalb_Chr04g0259171, Lalb_Chr05g0229431, Lalb_Chr06g0163791, Lalb_Chr06g0163801, Lalb_Chr08g0242501, Lalb_Chr08g0244851, Lalb_Chr08g0246761, Lalb_Chr09g0325991, Lalb_Chr11g0064991, Lalb_Chr11g0065001, Lalb_Chr17g0339181, Lalb_Chr23g0264901, Lalb_Chr23g0276421

Solute transport > channels > mechanosensitive cation channel (MCA) (2):
Lalb_Chr05g0212231, Lalb_Chr16g0391431

Solute transport > channels > calcium-permeable channel (OSCA) (20):
- Lalb_Chr01g0020231
- Lalb_Chr02g0159151
- Lalb_Chr04g0249861
- Lalb_Chr04g0258571
- Lalb_Chr04g0263961
- Lalb_Chr05g0215601
- Lalb_Chr05g0220211
- Lalb_Chr07g0177081
- Lalb_Chr08g0245141
- Lalb_Chr09g0334271
- Lalb_Chr10g0105731
- Lalb_Chr14g0362681
- Lalb_Chr14g0367981
- Lalb_Chr16g0380891
- Lalb_Chr16g0391511
- Lalb_Chr18g0055191
- Lalb_Chr21g0318561
- Lalb_Chr22g0355861
- Lalb_Chr23g0267671
- Lalb_Chr24g0402801

Solute transport > channels > chloride anion channel (VCCN) (2):
Lalb_Chr03g0038211, Lalb_Chr04g0256871

Solute transport > channels > ligand-gated cation channel (GLR) (12):
Lalb_Chr01g0005631, Lalb_Chr05g0214881, Lalb_Chr05g0218671, Lalb_Chr05g0218691, Lalb_Chr05g0218701, Lalb_Chr14g0375791, Lalb_Chr16g0391681, Lalb_Chr19g0135791, Lalb_Chr20g0121391, Lalb_Chr22g0349571, Lalb_Chr23g0265651, Lalb_Chr24g0393161
